Pathway: Pentose phosphate pathway - Desulfarculus baarsii
KEGG pathway dbr00030
Organism: Desulfarculus baarsii (Prokaryotes > Bacteria > Thermodesulfobacteriota > Desulfarculus)
Derived from the reference map by orthology, which does not show that the pathway is active here.
Class: Metabolism > Carbohydrate metabolism

[Pentose phosphate pathway (Pentose phosphate cycle) (module M00004, complete in this genome)]
Step 1: beta-D-Glucose 6-phosphate => D-Glucono-1,5-lactone 6-phosphate. beta-D-Glucose 6-phosphate + NADP+ <=> D-Glucono-1,5-lactone 6-phosphate + NADPH + H+ (R02736, EC 1.1.1.363, 1.1.1.49). Catalysed by glucose-6-phosphate 1-dehydrogenase: Deba_0223. Alternatively: beta-D-Glucose 6-phosphate + NAD+ <=> D-Glucono-1,5-lactone 6-phosphate + NADH + H+ (R10907, EC 1.1.1.363). Catalysed by glucose-6-phosphate 1-dehydrogenase: Deba_0223.
Step 2: D-Glucono-1,5-lactone 6-phosphate => 6-Phospho-D-gluconate. D-Glucono-1,5-lactone 6-phosphate + H2O <=> 6-Phospho-D-gluconate (R02035, EC 3.1.1.31). Catalysed by 6-phosphogluconolactonase: Deba_0222.
Step 3: 6-Phospho-D-gluconate => D-Ribulose 5-phosphate. 6-Phospho-D-gluconate + NADP+ <=> D-Ribulose 5-phosphate + CO2 + NADPH + H+ (R01528, EC 1.1.1.44). Catalysed by 6-phosphogluconate dehydrogenase: Deba_3180. Alternatively: 6-Phospho-D-gluconate + NAD+ <=> D-Ribulose 5-phosphate + CO2 + NADH + H+ (R10221, EC 1.1.1.343). Catalysed by 6-phosphogluconate dehydrogenase: Deba_3180.
Step 4: D-Ribulose 5-phosphate <=> D-Xylulose 5-phosphate (R01529, EC 5.1.3.1). Catalysed by ribulose-phosphate 3-epimerase: Deba_0366.
Step 5: From the product of step 3: D-Ribulose 5-phosphate <=> D-Ribose 5-phosphate. D-Ribose 5-phosphate <=> D-Ribulose 5-phosphate (R01056, EC 5.3.1.6). Catalysed by ribose 5-phosphate isomerase B: Deba_2385.
Step 6: D-Ribose 5-phosphate + D-Xylulose 5-phosphate <=> Sedoheptulose 7-phosphate + D-Glyceraldehyde 3-phosphate. Sedoheptulose 7-phosphate + D-Glyceraldehyde 3-phosphate <=> D-Ribose 5-phosphate + D-Xylulose 5-phosphate (R01641, EC 2.2.1.1). Catalysed by transketolase: Deba_2159, Deba_2160, Deba_0224.
Step 7: Sedoheptulose 7-phosphate + D-Glyceraldehyde 3-phosphate <=> D-Erythrose 4-phosphate + D-Fructose 6-phosphate (R08575, EC 2.2.1.2). Catalysed by transaldolase: Deba_1870.
Step 8: D-Erythrose 4-phosphate + D-Xylulose 5-phosphate <=> D-Fructose 6-phosphate + D-Glyceraldehyde 3-phosphate. D-Fructose 6-phosphate + D-Glyceraldehyde 3-phosphate <=> D-Erythrose 4-phosphate + D-Xylulose 5-phosphate (R01067, EC 2.2.1.1). Catalysed by transketolase: Deba_2159, Deba_2160, Deba_0224.
Step 9: D-Fructose 6-phosphate <=> alpha-D-Glucose 6-phosphate. alpha-D-Glucose 6-phosphate <=> D-Fructose 6-phosphate (R13199, EC 5.3.1.9). Catalysed by glucose-6-phosphate isomerase: Deba_1918.
Step 10: alpha-D-Glucose 6-phosphate <=> beta-D-Glucose 6-phosphate (R02739, EC 5.3.1.9). Catalysed by glucose-6-phosphate isomerase: Deba_1918.

[Formaldehyde assimilation, ribulose monophosphate pathway (module M00345, partly present)]
Step 1: D-Ribulose 5-phosphate + Formaldehyde <=> D-arabino-Hex-3-ulose 6-phosphate. Reaction R05338. No gene is listed for this step.
Step 2: D-arabino-Hex-3-ulose 6-phosphate <=> D-Fructose 6-phosphate. Reaction R05339. No gene is listed for this step.
Step 3: D-Fructose 6-phosphate => D-Fructose 1,6-bisphosphate. ATP + D-Fructose 6-phosphate <=> ADP + D-Fructose 1,6-bisphosphate (R00756, EC 2.7.1.11). Catalysed by 6-phosphofructokinase 1: Deba_0708.
Step 4: D-Fructose 1,6-bisphosphate <=> D-Glyceraldehyde 3-phosphate. D-Fructose 1,6-bisphosphate <=> Glycerone phosphate + D-Glyceraldehyde 3-phosphate (R01068, EC 4.1.2.13). Catalysed by fructose-bisphosphate aldolase, class II: Deba_2234.

[Further reactions]
- D-Ribose 5-phosphate <=> 5-Phospho-alpha-D-ribose 1-diphosphate. ATP + D-Ribose 5-phosphate <=> AMP + 5-Phospho-alpha-D-ribose 1-diphosphate (R01049, EC 2.7.6.1). Catalysed by ribose-phosphate pyrophosphokinase: Deba_0727.
- D-Fructose 1,6-bisphosphate => D-Fructose 6-phosphate. D-Fructose 1,6-bisphosphate + H2O <=> D-Fructose 6-phosphate + Orthophosphate (R00762, EC 3.1.3.11). Catalysed by fructose-1,6-bisphosphatase I: Deba_0942.
- alpha-D-Glucose 6-phosphate <=> beta-D-Fructose 6-phosphate (R02740, EC 5.3.1.9). Catalysed by glucose-6-phosphate isomerase: Deba_1918.
- D-Glycerate => 2-Phospho-D-glycerate. D-Glycerate + ATP <=> 2-Phospho-D-glycerate + ADP (R08572, EC 2.7.1.165). Catalysed by glycerate 2-kinase: Deba_0515.
- alpha-D-Ribose 1-phosphate <=> D-Ribose 5-phosphate (R01057, EC 5.4.2.2). Catalysed by phosphoglucomutase: Deba_0121; phosphomannomutase / phosphoglucomutase: Deba_2695.
- 2-Deoxy-D-ribose 5-phosphate <=> D-Glyceraldehyde 3-phosphate. 2-Deoxy-D-ribose 5-phosphate <=> D-Glyceraldehyde 3-phosphate + Acetaldehyde (R01066, EC 4.1.2.4). Catalysed by deoxyribose-phosphate aldolase: Deba_3221.

[Modules complete in this genome]
- Pentose phosphate pathway (Pentose phosphate cycle) (M00004)
- PRPP biosynthesis, ribose-5P => PRPP (M00005)
- Pentose phosphate pathway, oxidative phase, glucose-6P => ribulose-5P (M00006)
- Pentose phosphate pathway, non-oxidative phase, fructose-6P => ribose-5P (M00007)
